Organism: uncultured Candidatus Poseidoniales archaeon, genome GCA_000246735.1 (Thermoplasmatota); 11 of 15 orthologous groups of one pathway present.

- NuoB, NADH:ubiquinone oxidoreductase 20 kD subunit (chain B) or related Fe-S oxidoreductase (COG0377; EC 7.1.1.2): MG2_0433 (EHR76021.1, 197 aa)
- NuoD, NADH:ubiquinone oxidoreductase 49 kD subunit (chain D) (COG0649; EC 7.1.1.2): MG2_0435 (EHR76023.1, 379 aa)
- NuoK, NADH:ubiquinone oxidoreductase subunit 11 or 4L (chain K) (COG0713; EC 7.1.1.2): MG2_0440 (EHR76028.1, 100 aa)
- NuoA, NADH:ubiquinone oxidoreductase subunit 3 (chain A) (COG0838; EC 7.1.1.2): MG2_0432 (EHR76020.1, 157 aa)
- NuoJ, NADH:ubiquinone oxidoreductase subunit 6 (chain J) (COG0839; EC 7.1.1.2): MG2_0438 (EHR76026.1, 91 aa)
- NuoC, NADH:ubiquinone oxidoreductase 27 kD subunit (chain C) (COG0852; EC 7.1.1.2): MG2_0434 (EHR76022.1, 217 aa)
- NuoH, NADH:ubiquinone oxidoreductase subunit 1 (chain H) (COG1005; EC 7.1.1.2): MG2_0436 (EHR76024.1, 507 aa)
- NuoN, NADH:ubiquinone oxidoreductase subunit 2 (chain N) (COG1007; EC 7.1.1.2): MG2_0443 (EHR76031.1, 567 aa)
- NuoM, NADH:ubiquinone oxidoreductase subunit 4 (chain M) (COG1008; EC 7.1.1.2): MG2_0442 (EHR76030.1, 538 aa)
- NuoL, Membrane H+-translocase/NADH:ubiquinone oxidoreductase subunit 5 (chain L)/Multisubunit Na+/H+ antiporter, MnhA subunit (COG1009; EC 7.1.1.2): MG2_0441 (EHR76029.1, 758 aa)
- NuoI, Formate hydrogenlyase subunit 6/NADH:ubiquinone oxidoreductase 23 kD subunit (chain I) (COG1143; EC 7.1.1.2): MG2_0437 (EHR76025.1, 328 aa)
Not found in this genome: NuoG (COG1034), NuoF (COG1894), NuoE (COG1905), NDUFA12 (COG3761)

Pathway or system: NADH dehydrogenase.
